Sphingolipid metabolism in Caenorhabditis elegans
Subsystem of iCEL1273 (Mouse-GEM), a genome-scale metabolic model of Caenorhabditis elegans. It holds 24 reactions and 40 genes.

- H+ + L-Serine + Palmitoyl-CoA (n-C16:0CoA) => CO2 + CoA + 3-Dehydrosphinganine in the cytosol. Palmitoyl-CoA:L-serine C-palmitoyltransferase (decarboxylating), encoded by sptl-1 or sptl-2 or sptl-3. GENE_LIST: sptl-1; sptl-2; sptl-3
Equation: [c] : h + pmtcoa + ser-L = 3dsphgn + co2 + coa
- H+ + NADPH + 3-Dehydrosphinganine => NADP+ + Sphinganine in the cytosol. 3-dehydrosphinganine reductase, encoded by TBD. GENE_LIST:
Equation: [c] : 3dsphgn + h + nadph = nadp + sphgn
- R total Coenzyme A + Sphinganine <=> H+ + CoA + dihydroceramide in the cytosol. acyl-CoA:sphingosine N-acyltransferase, encoded by hyl-1 or hyl-2 or lagr-1. GENE_LIST: hyl-1; lagr-1; hyl-2
Equation: [c] : Rtotalcoa + sphgn = coa + dhcrm + h
- H2O + dihydroceramide => R total + Sphinganine in the cytosol. N-acylsphingosine amidohydrolase, encoded by W02F12.2. GENE_LIST: W02F12.2
Equation: [c] : dhcrm + h2o = Rtotal + sphgn
- ATP + Sphinganine => ADP + H+ + Sphinganine 1-phosphate in the cytosol. sphinganine kinase, encoded by sphk-1. GENE_LIST: sphk-1
Equation: [c] : atp + sphgn = adp + h + sph1p
- Sphinganine 1-phosphate => Ethanolamine phosphate + Hexadecanal in the cytosol. Sphinganine-1-phosphate pamlmitaldehyde-lyase, encoded by spl-1 or spl-2. GENE_LIST: tag-38; spl-1
Equation: [c] : sph1p = ethamp + hxdcal
- H2O + Sphinganine 1-phosphate => Phosphate + Sphinganine in the cytosol. Sphinganine 1-phosphate phosphohydrolase, encoded by plpp-1.3 or plpp-1.1 or plpp-1.2. GENE_LIST: F53C3.13; F13E6.5; T28D9.3
Equation: [c] : h2o + sph1p = pi + sphgn
- H+ + NADPH + O2 + dihydroceramide => 2 H2O + NADP+ + ceramide in the cytosol. sphingolipid delta-4 desaturase, encoded by F33D4.4 or ttm-5. GENE_LIST: F33D4.4; ttm-5
Equation: [c] : dhcrm + h + nadph + o2 = crm + (2) h2o + nadp
- R total Coenzyme A + Sphingosine <=> H+ + CoA + ceramide in the cytosol. Acyl-CoA:sphingosine N-acyltransferase, encoded by hyl-1 or hyl-2 or lagr-1. GENE_LIST: hyl-1; lagr-1; hyl-2
Equation: [c] : Rtotalcoa + sphings = coa + crm + h
- H2O + ceramide => R total + Sphingosine in the cytosol. N-Acylsphingosine amidohydrolase, encoded by W02F12.2 or (asah-2 or asah-1). GENE_LIST: asah-1; W02F12.2; F27E5.1
Equation: [c] : crm + h2o = Rtotal + sphings
- ATP + Sphingosine => ADP + H+ + Sphingosine 1-phosphate in the cytosol. sphingosine kinase, encoded by sphk-1. GENE_LIST: sphk-1
Equation: [c] : atp + sphings = adp + h + sphs1p
- Sphingosine 1-phosphate => Ethanolamine phosphate + Hexadecenal in the cytosol. sphingosine-1-phosphate palmitaldehyde-lyase (phosphoethanolamine-forming), encoded by spl-1 or spl-2. GENE_LIST: tag-38; spl-1
Equation: [c] : sphs1p = ethamp + hxdcenal
- H2O + Sphingosine 1-phosphate => Phosphate + Sphingosine in the cytosol. Sphingosine 1-phosphate phosphohydrolase, encoded by plpp-1.3 or plpp-1.1 or plpp-1.2. GENE_LIST: F53C3.13; F13E6.5; T28D9.3
Equation: [c] : h2o + sphs1p = pi + sphings
- Phosphatidylcholine + ceramide => diacylglycerol (phospholipids) + Sphingomyelin in the cytosol. ceramide:phosphatidylcholine cholinephosphotransferase, encoded by sms-5 or sms-1 or sms-2 or sms-3. GENE_LIST: W07E6.3; sms-1; sms-3; sms-2
Equation: [c] : crm + pchol = dag_pl + sphmyln
- H2O + Sphingomyelin => H+ + Choline phosphate + ceramide in the cytosol. Sphingomyelin cholinephosphohydrolase, encoded by (asm-1 or asm-2 or asm-3) or T27F6.6 or R05D11.9. GENE_LIST: R05D11.9; asm-3; T27F6.6; asm-1; asm-2
Equation: [c] : h2o + sphmyln = cholp + crm + h
- ATP + ceramide => ADP + H+ + Ceramide 1-phosphate in the cytosol. ATP:ceramide 1-phosphotransferase, encoded by cerk-1. GENE_LIST: T10B11.2
Equation: [c] : atp + crm = adp + crmp + h
- H2O + Ceramide 1-phosphate => Phosphate + ceramide in the cytosol. Ceramide 1-phosphate phosphohydrolase, encoded by plpp-1.3 or plpp-1.1 or plpp-1.2. GENE_LIST: F53C3.13; F13E6.5; T28D9.3
Equation: [c] : crmp + h2o = crm + pi
- UDPglucose + ceramide => H+ + UDP + glucocerebroside in the cytosol. UDP-glucose:N-acylsphingosine D-glucosyltransferase, encoded by cgt-1 or cgt-2 or cgt-3. GENE_LIST: cgt-1; cgt-2; cgt-3
Equation: [c] : crm + udpg = gluside + h + udp
- H2O + glucocerebroside => D-Glucose + ceramide in the cytosol. D-Glucosyl-N-acylsphingosine glucohydrolase, encoded by (R08F11.1 or hpo-13) or (gba-1 or gba-2 or gba-3 or gba-4). GENE_LIST: hpo-13; gba-4; gba-2; gba-3; gba-1; R08F11.1
Equation: [c] : gluside + h2o = crm + glc-D
- UDPgalactose + ceramide <=> H+ + UDP + galactocerebroside in the cytosol. UDP-alpha-D-galactose:N-acylsphingosine D-galactosyltransferase, encoded by TBD. GENE_LIST:
Equation: [c] : udpgal + crm = udp + galside + h
- H2O + galactocerebroside => D-Galactose + ceramide in the cytosol. D-galactosyl-N-acylsphingosine galactohydrolase, encoded by C29E4.10. GENE_LIST: C29E4.10
Equation: [c] : galside + h2o = crm + gal
- H2O + galactosyl glucosyl ceramide <=> D-Galactose + glucocerebroside in the cytosol. beta-D-Galactosyl-1,4-beta-D-glucosylceramide galactohydrolase, encoded by bgal-1 or bgal-2. GENE_LIST: H22K11.2; T19B10.3
Equation: [c] : galgluside + h2o = gluside + gal
- R total Coenzyme A + sphingosylphosphorylcholine <=> H+ + CoA + Sphingomyelin in the cytosol. Acyl-CoA:sphingosylphosphorylcholine N-acyltransferase, encoded by hyl-1 or hyl-2 or lagr-1. GENE_LIST: hyl-1; lagr-1; hyl-2
Equation: [c] : Rtotalcoa + spc = coa + sphmyln + h
- H+ + NADH + O2 + dihydroceramide => 2 H2O + NAD+ + ceramide in the cytosol. sphingolipid delta-4 desaturase, encoded by F33D4.4 or ttm-5. GENE_LIST: F33D4.4; ttm-5
Equation: [c] : dhcrm + h + nadh + o2 = crm + (2) h2o + nad